TCA cycle II (plants and fungi)

Organism: Shewanella oneidensis MR-1
Source: SONE211586Cyc 22.5 (computationally predicted pathway/genome database)

Steps:
1. fumarate + H2O <=> (S)-malate (EC 4.2.1.2; FUMHYDR-RXN)
   enzyme: anaerobic fumarate hydratase FumB, encoded by fumB (SO_2222); located in cytosol
   follows step 9
2. (S)-malate + NAD+ <=> H+ + oxaloacetate + NADH (EC 1.1.1.37; MALATE-DEH-RXN)
   enzyme: NAD dependent malate dehydrogenase Mdh, encoded by mdh (SO_0770)
3. acetyl-CoA + H2O + oxaloacetate => citrate + coenzyme A + H+ (EC 2.3.3.16, 2.3.3.1; CITSYN-RXN)
   enzyme: citrate synthase GltA, encoded by gltA (SO_1926); located in cytosol
4. citrate <=> cis-aconitate + H2O (EC 4.2.1.3; ACONITATEDEHYDR-RXN)
   enzyme: aconitate hydratase B, encoded by acnB (SO_0432); located in cytosol
5. cis-aconitate + H2O <=> D-threo-isocitrate (EC 4.2.1.3; ACONITATEHYDR-RXN)
   enzyme: aconitate hydratase B, encoded by acnB (SO_0432); located in cytosol
6. D-threo-isocitrate + NAD+ => 2-oxoglutarate + CO2 + NADH (EC 1.1.1.286, 1.1.1.41; ISOCITRATE-DEHYDROGENASE-NAD+-RXN)
   enzyme: isocitrate dehydrogenase NAD-dependent, encoded by SO_1538; located in cytosol
7. 2-oxoglutarate + coenzyme A + NAD+ => succinyl-CoA + CO2 + NADH (EC 1.2.1.105; 2OXOGLUTARATEDEH-RXN)
   enzyme: 2-oxoglutarate dehydrogenase subunit E1, encoded by sucA (SO_1930); located in cytosol
   enzyme: dihydrolipoamide dehydrogenase LpdA, encoded by lpdA (SO_0426); located in cytosol
8. succinyl-CoA + ADP + phosphate <=> succinate + coenzyme A + ATP (EC 6.2.1.5; SUCCCOASYN-RXN)
   enzyme: succinyl-CoA synthase beta subunit SucC, encoded by sucC (SO_1932); located in cytosol
   enzyme: succinyl-CoA synthase alpha subunit SucD, encoded by sucD (SO_1933); located in cytosol
9. an electron-transfer quinone + succinate [in] => an electron-transfer quinol + fumarate [in] (EC 1.3.5.1; RXN-14971)
   enzyme: succinate dehydrogenase flavoprotein subunit SdhA, encoded by sdhA (SO_1928); located in inner membrane
   enzyme: succinate dehydrogenase iron-sulfur protein SdhB, encoded by sdhB (SO_1929); located in inner membrane
   enzyme: periplasmic fumarate reductase FccA, encoded by fccA (SO_0970); located in periplasm
   enzyme: succinate dehydrogenase cytochrome b556 subunit SdhC, encoded by sdhC (SO_1927); located in inner membrane
   enzyme: quinol:fumarate reductase menaquinol-oxidizing subunit FrdC, encoded by frdC (SO_0396), frdC (SO_0397); located in inner membrane
   enzyme: quinol:fumarate reductase FAD-binding subunit FrdA, encoded by frdA (SO_0398); located in inner membrane
   enzyme: succinate dehydrogenase membrane anchor subunit SdhD, encoded by sdhD (SO_4778); located in inner membrane
   enzyme: quinol:fumarate reductase FeS subunit FrdB, encoded by frdB (SO_0399); located in inner membrane

Genes (17): fumB, mdh, gltA, acnB, SO_1538, sucA, lpdA, sucC, sucD, sdhA, sdhB, fccA, sdhC, frdC, frdA, sdhD, frdB

Identifier: PWY-5690
Synonyms: TCA cycle -- aerobic respiration; tricarboxylic acid cycle; citric acid cycle; Szent-Gyorgyi-Krebs cycle; Krebs cycle
Pathway class: TCA cycle
Evidence: computational
